Organism: Photobacterium aphoticum. Proteins placed by automatic annotation (unreviewed entries).

Sub-pathway: protein N(6)-(lipoyl)lysine from octanoyl-[acyl-carrier-protein]
Step 1 of 2: lipoyl(octanoyl) transferase (EC 2.3.1.181). Genes: lipB (ABT58_18515, A0A0J1GHS2)
  octanoyl-[ACP] + L-lysyl-[protein] = N(6)-octanoyl-L-lysyl-[protein] + holo-[ACP] + H(+) [RHEA:17665]
Step 2 of 2: lipoyl synthase (EC 2.8.1.8). Genes: lipA (ABT58_18510, A0A090QZ64)
  [[Fe-S] cluster scaffold protein carrying a second [4Fe-4S](2+) cluster] + N(6)-octanoyl-L-lysyl-[protein] + 2 oxidized [2Fe-2S]-[ferredoxin] + 2 S-adenosyl-L-methionine + 4 H(+) = [[Fe-S] cluster scaffold protein] + N(6)-[(R)-dihydrolipoyl]-L-lysyl-[protein] + 4 Fe(3+) + 2 hydrogen sulfide + 2 5'-deoxyadenosine + 2 L-methionine + 2 reduced [2Fe-2S]-[ferredoxin] [RHEA:16585]

Pathway: protein lipoylation via endogenous pathway (protein modification) in Photobacterium aphoticum.
